One subsystem of EMBL GEMs Lysobacter antibioticus ATCC 29479, a genome-scale metabolic model of Lysobacter antibioticus ATCC 29479: 3 reactions and 2 genes.
The model file names no subsystems; reactions are grouped by the subsystem or pathway that their identifiers have in BiGG, VMH, KEGG or MetaCyc, so a group may be only a fragment of its pathway.

1. Glycine C acetyltransferase  irreversible, EC 2.3.1.37
   L-2-Amino-3-oxobutanoate + CoA -> Acetyl-CoA + Glycine  (cytosol)
   Genes: WP_057970898.1

2. L-allo-Threonine Aldolase, EC 4.1.2.5
   L-Allo-threonine -> Acetaldehyde + Glycine  (cytosol)
   Genes: WP_057972512.1

3. Threonine aldolase, EC 4.1.2.5
   L-Threonine -> Acetaldehyde + Glycine  (cytosol)
   Genes: WP_057972512.1

Genes: WP_057970898.1, WP_057972512.1

Subsystem: Glycine, serine, alanine, and threonine metabolism